# Terpenoid backbone biosynthesis - Desulfurella acetivorans
KEGG pathway dav00900
Organism: Desulfurella acetivorans (Prokaryotes > Bacteria > Campylobacterota > Desulfurella)
Genes are placed on KEGG's reference pathway by orthology. The organism may not use every step.
Class: Metabolism > Metabolism of terpenoids and polyketides

C5 isoprenoid biosynthesis, non-mevalonate pathway (module M00096, partly present)
(1) D-Glyceraldehyde 3-phosphate + Pyruvate <=> 1-Deoxy-D-xylulose 5-phosphate. Pyruvate + D-Glyceraldehyde 3-phosphate <=> 1-Deoxy-D-xylulose 5-phosphate + CO2 (R05636, EC 2.2.1.7). Catalysed by 1-deoxy-D-xylulose-5-phosphate synthase: DESACE_03180.
(2) 1-Deoxy-D-xylulose 5-phosphate => 2-C-Methyl-D-erythritol 4-phosphate. 2-C-Methyl-D-erythritol 4-phosphate + NADP+ <=> 1-Deoxy-D-xylulose 5-phosphate + NADPH + H+ (R05688, EC 1.1.1.267). Catalysed by 1-deoxy-D-xylulose-5-phosphate reductoisomerase: DESACE_05310.
(3) 2-C-Methyl-D-erythritol 4-phosphate => 4-(Cytidine 5'-diphospho)-2-C-methyl-D-erythritol. 2-C-Methyl-D-erythritol 4-phosphate + CTP <=> 4-(Cytidine 5'-diphospho)-2-C-methyl-D-erythritol + Diphosphate (R05633, EC 2.7.7.60). Catalysed by 2-C-methyl-D-erythritol 4-phosphate cytidylyltransferase: DESACE_07725.
(4) 4-(Cytidine 5'-diphospho)-2-C-methyl-D-erythritol => 2-Phospho-4-(cytidine 5'-diphospho)-2-C-methyl-D-erythritol. 4-(Cytidine 5'-diphospho)-2-C-methyl-D-erythritol + ATP <=> 2-Phospho-4-(cytidine 5'-diphospho)-2-C-methyl-D-erythritol + ADP (R05634, EC 2.7.1.148). Catalysed by 4-diphosphocytidyl-2-C-methyl-D-erythritol kinase: DESACE_00165.
(5) 2-Phospho-4-(cytidine 5'-diphospho)-2-C-methyl-D-erythritol => 2-C-Methyl-D-erythritol 2,4-cyclodiphosphate. 2-Phospho-4-(cytidine 5'-diphospho)-2-C-methyl-D-erythritol <=> 2-C-Methyl-D-erythritol 2,4-cyclodiphosphate + CMP (R05637, EC 4.6.1.12). Catalysed by 2-C-methyl-D-erythritol 2,4-cyclodiphosphate synthase: DESACE_08555.
(6) 2-C-Methyl-D-erythritol 2,4-cyclodiphosphate => 1-Hydroxy-2-methyl-2-butenyl 4-diphosphate. 2-C-Methyl-D-erythritol 2,4-cyclodiphosphate + 2 Reduced ferredoxin <=> 1-Hydroxy-2-methyl-2-butenyl 4-diphosphate + H2O + 2 Oxidized ferredoxin (R08689, EC 1.17.7.1). Catalysed by (E)-4-hydroxy-3-methylbut-2-enyl-diphosphate synthase: DESACE_05300. Alternatively: 1-Hydroxy-2-methyl-2-butenyl 4-diphosphate + H2O + Oxidized flavodoxin <=> 2-C-Methyl-D-erythritol 2,4-cyclodiphosphate + Reduced flavodoxin (R10859, EC 1.17.7.3). Catalysed by (E)-4-hydroxy-3-methylbut-2-enyl-diphosphate synthase: DESACE_05300.
(7) 1-Hydroxy-2-methyl-2-butenyl 4-diphosphate => Isopentenyl diphosphate. 1-Hydroxy-2-methyl-2-butenyl 4-diphosphate + 2 Reduced ferredoxin + 2 H+ <=> Isopentenyl diphosphate + 2 Oxidized ferredoxin + H2O (R05884, EC 1.17.7.4). Catalysed by 4-hydroxy-3-methylbut-2-en-1-yl diphosphate reductase: DESACE_05000.
(8) Isopentenyl diphosphate <=> Dimethylallyl diphosphate. Reaction R01123. No gene is listed for this step.

C10-C20 isoprenoid biosynthesis, bacteria (module M00364, partly present)
(1) Dimethylallyl diphosphate + Isopentenyl diphosphate => Geranyl diphosphate. Dimethylallyl diphosphate + Isopentenyl diphosphate <=> Diphosphate + Geranyl diphosphate (R01658, EC 2.5.1.1). Catalysed by geranylgeranyl diphosphate synthase, type II: DESACE_08635.
(2) Geranyl diphosphate + Isopentenyl diphosphate => trans,trans-Farnesyl diphosphate. Geranyl diphosphate + Isopentenyl diphosphate <=> Diphosphate + trans,trans-Farnesyl diphosphate (R02003, EC 2.5.1.10). Catalysed by geranylgeranyl diphosphate synthase, type II: DESACE_08635.
(3) trans,trans-Farnesyl diphosphate + Isopentenyl diphosphate => Geranylgeranyl diphosphate. trans,trans-Farnesyl diphosphate + Isopentenyl diphosphate <=> Diphosphate + Geranylgeranyl diphosphate (R02061, EC 2.5.1.29). Catalysed by geranylgeranyl diphosphate synthase, type II: DESACE_08635.

Further reactions
  Acetyl-CoA <=> Acetoacetyl-CoA. 2 Acetyl-CoA <=> CoA + Acetoacetyl-CoA (R00238, EC 2.3.1.9). Catalysed by acetyl-CoA C-acetyltransferase: DESACE_06840, DESACE_02745.
  Acetoacetyl-CoA + Acetyl-CoA => (S)-3-Hydroxy-3-methylglutaryl-CoA. (S)-3-Hydroxy-3-methylglutaryl-CoA + CoA <=> Acetyl-CoA + H2O + Acetoacetyl-CoA (R01978, EC 2.3.3.10). Catalysed by hydroxymethylglutaryl-CoA synthase: DESACE_06845.
  trans-Anhydromevalonate 5-phosphate => Isopentenyl phosphate. trans-Anhydromevalonate 5-phosphate <=> Isopentenyl phosphate + CO2 (R12895, EC 4.1.1.126). Catalysed by flavin prenyltransferase: DESACE_04540.
  1-Hydroxy-2-methyl-2-butenyl 4-diphosphate => Dimethylallyl diphosphate. Dimethylallyl diphosphate + 2 Oxidized ferredoxin + H2O <=> 1-Hydroxy-2-methyl-2-butenyl 4-diphosphate + 2 Reduced ferredoxin + 2 H+ (R08210, EC 1.17.7.4). Catalysed by 4-hydroxy-3-methylbut-2-en-1-yl diphosphate reductase: DESACE_05000.
  trans,trans-Farnesyl diphosphate => di-trans,poly-cis-Undecaprenyl diphosphate. trans,trans-Farnesyl diphosphate + 8 Isopentenyl diphosphate <=> di-trans,poly-cis-Undecaprenyl diphosphate + 8 Diphosphate (R06447, EC 2.5.1.31). Catalysed by undecaprenyl diphosphate synthase: DESACE_05320.
  trans,trans-Farnesyl diphosphate => all-trans-Octaprenyl diphosphate. trans,trans-Farnesyl diphosphate + 5 Isopentenyl diphosphate <=> all-trans-Octaprenyl diphosphate + 5 Diphosphate (R09248, EC 2.5.1.90). Catalysed by octaprenyl-diphosphate synthase: DESACE_00035.
